Organism: Dioscorea dumetorum
Source: MapMan bin assignment (PLAZA 5.0)

Pre-60S nuclear assembly (40):
DDU509G0337, DDU890G0019, DDU500G0106, DDU733G0016, DDU250G0014, DDU386G0025, DDU829G0009, DDU847G0011, DDU524G0020, DDU693G0571, DDU215G0012, DDU002G0394, DDU587G0015, DDU220G0006, DDU315G0026, DDU613G0393, DDU521G0474, DDU251G0016, DDU479G0071, DDU550G0655, DDU857G0018, DDU059G0386, DDU393G0010, DDU521G0319, DDU444G0141,
DDU637G0138, DDU565G0235, DDU506G0318, DDU413G0018, DDU739G0548, DDU316G0018, DDU423G0043, DDU423G0040, DDU115G0060, DDU556G0734, DDU556G1319, DDU256G0640, DDU491G0013, DDU407G0713, DDU444G0018

Pre-60S nuclear export (19):
DDU273G0308, DDU407G0176, DDU173G0005, DDU440G0034, DDU412G0006, DDU407G0363, DDU550G0091, DDU693G0307, DDU256G0377, DDU272G0167, DDU440G0049, DDU613G0262, DDU644G0001, DDU174G0038, DDU675G0002, DDU359G0016, DDU305G0037, DDU372G0004, DDU642G0006

60S cytoplasmic maturation (11):
DDU256G0516, DDU879G0465, DDU506G0320, DDU421G0079, DDU253G0019, DDU869G0010, DDU550G0583, DDU509G0246, DDU506G0238, DDU049G0394, DDU115G0020

MapMan bin: Protein biosynthesis > ribosome biogenesis > large ribosomal subunit (LSU) > LSU processome
Identifier: 17.1.2.2
Parent bin: Protein biosynthesis > ribosome biogenesis > large ribosomal subunit (LSU)
Child terms with annotated genes: Protein biosynthesis > ribosome biogenesis > large ribosomal subunit (LSU) > LSU processome > pre-60S ribosomal subunit nuclear assembly (40); Protein biosynthesis > ribosome biogenesis > large ribosomal subunit (LSU) > LSU processome > pre-60S ribosomal subunit nuclear export (19); Protein biosynthesis > ribosome biogenesis > large ribosomal subunit (LSU) > LSU processome > 60S ribosomal subunit cytoplasmic maturation (11)
